Chorismate biosynthesis in Dyella thiooxydans

Class: Metabolic intermediate biosynthesis. Proteins placed by automatic annotation (unreviewed entries).

Sub-pathway: chorismate from D-erythrose 4-phosphate and phosphoenolpyruvate
Step 1 of 7: 3-deoxy-7-phosphoheptulonate synthase (EC 2.5.1.54). Genes: ATSB10_13210 (A0A169GRF6)
  D-erythrose 4-phosphate + phosphoenolpyruvate + H2O = 7-phospho-2-dehydro-3-deoxy-D-arabino-heptonate + phosphate [RHEA:14717]
Step 2 of 7: 3-dehydroquinate synthase (EC 4.2.3.4). Genes: aroB (ATSB10_37160, A0A160N592)
  7-phospho-2-dehydro-3-deoxy-D-arabino-heptonate = 3-dehydroquinate + phosphate [RHEA:21968]
Step 3 of 7: 3-dehydroquinate dehydratase (EC 4.2.1.10). Genes: aroQ (ATSB10_33780, A0A160N5G7)
  3-dehydroquinate = 3-dehydroshikimate + H2O [RHEA:21096]
Step 4 of 7: shikimate dehydrogenase (NADP(+)) (EC 1.1.1.25). Genes: aroE (ATSB10_29050, A0A161J7U7)
  shikimate + NADP(+) = 3-dehydroshikimate + NADPH + H(+) [RHEA:17737]
Step 5 of 7: shikimate kinase (EC 2.7.1.71). Genes: aroK (ATSB10_37170, A0A160N4Z4)
  shikimate + ATP = 3-phosphoshikimate + ADP + H(+) [RHEA:13121]
Step 6 of 7: 3-phosphoshikimate 1-carboxyvinyltransferase (EC 2.5.1.19). Genes: aroA (ATSB10_06630, A0A160MYX4)
  3-phosphoshikimate + phosphoenolpyruvate = 5-O-(1-carboxyvinyl)-3-phosphoshikimate + phosphate [RHEA:21256]
Step 7 of 7: chorismate synthase (EC 4.2.3.5). Genes: aroC (ATSB10_03310, A0A161J8W8)
  5-O-(1-carboxyvinyl)-3-phosphoshikimate = chorismate + phosphate [RHEA:21020]
